Organism: Mycobacterium kyorinense. Proteins placed by automatic annotation (unreviewed entries).

Sub-pathway: AMP from ADP
Step 1 of 1: adenylate kinase (EC 2.7.4.3). Genes: adk (AWC14_06295, A0A1X1XUU4)
  AMP + ATP = 2 ADP [RHEA:12973]

Sub-pathway: AMP from adenine
Step 1 of 1: adenine phosphoribosyltransferase (EC 2.4.2.7). Genes: apt (AWC14_12095, A0A1X1XL36)
  AMP + diphosphate = 5-phospho-alpha-D-ribose 1-diphosphate + adenine [RHEA:16609]

Pathway: AMP biosynthesis via salvage pathway (purine metabolism) in Mycobacterium kyorinense.
